Carbohydrate-active enzymes of one genome, by CAZy family (locus or protein name [GenBank protein]).
GlycosylTransferases (GT) in 1 proteins

GT19 (1): AOE58_01395 (fragment) [ARC54623.1]

The entry described above is Candidatus Riesia pthiripubis HPNA.